Glycerol degradation via glycerol kinase pathway in Romboutsia weinsteinii

Class: Polyol metabolism. Proteins placed by automatic annotation (unreviewed entries).

Sub-pathway: sn-glycerol 3-phosphate from glycerol
Step 1 of 1: glycerol kinase (EC 2.7.1.30). Genes: glpK (CHL78_003010, A0A371J8A7)
  glycerol + ATP = sn-glycerol 3-phosphate + ADP + H(+) [RHEA:21644]
